Organism: Rattus norvegicus (translated from human by orthology)
Evidence: text mining, prediction, high-throughput screens or automatic expansion of pathway diagrams; not curated as such by hand

Text-mined or predicted regulation:
Transcription factors without a cited paper, each regulates transcription of [this gene product]: A0A8I5ZMQ8, Egr1, Esr1, Fos, Hnf4a, Prdm14, Tfap2c, Zfp263 [PAZAR, DoRothEA confidence D]; Foxa1 [HOCOMOCO, PAZAR, DoRothEA confidence C]

Target: Pcbd1
Identifier: P61459
Protein name: Pterin-4-alpha-carbinolamine dehydratase